Tyrosine metabolism - Pomacea canaliculata (golden apple snail)
KEGG pathway pcan00350
Organism: Pomacea canaliculata (golden apple snail) (Eukaryotes > Animals > other Protostomes > Mollusks)
Projected from a reference pathway through KEGG orthologs, so not all of it need apply to this organism.
Class: Metabolism > Amino acid metabolism

## Tyrosine degradation, tyrosine => homogentisate (module M00044, complete in this genome)
Step 1: L-Tyrosine <=> 3-(4-Hydroxyphenyl)pyruvate. L-Tyrosine + 2-Oxoglutarate <=> 3-(4-Hydroxyphenyl)pyruvate + L-Glutamate (R00734, EC 2.6.1.1, 2.6.1.5). Catalysed by tyrosine aminotransferase: 112576542; aspartate aminotransferase, cytoplasmic: 112564342; aspartate aminotransferase, mitochondrial: 112577058.
Step 2: 3-(4-Hydroxyphenyl)pyruvate => Homogentisate. 3-(4-Hydroxyphenyl)pyruvate + Oxygen <=> Homogentisate + CO2 (R02521, EC 1.13.11.27). Catalysed by 4-hydroxyphenylpyruvate dioxygenase: 112563140.
Step 3: Homogentisate => 4-Maleylacetoacetate. Homogentisate + Oxygen <=> 4-Maleylacetoacetate (R02519, EC 1.13.11.5). Catalysed by homogentisate 1,2-dioxygenase: 112565751.
Step 4: 4-Maleylacetoacetate <=> 4-Fumarylacetoacetate (R03181, EC 5.2.1.2). Catalysed by maleylacetoacetate isomerase: 112570720, 112571283.
Step 5: 4-Fumarylacetoacetate => Acetoacetate + Fumarate. Acetoacetate + Fumarate <=> 4-Fumarylacetoacetate + H2O (R01364, EC 3.7.1.2). Catalysed by fumarylacetoacetase: 112562650.

## Catecholamine biosynthesis, tyrosine => dopamine => noradrenaline => adrenaline (module M00042, partly present)
Step 1: L-Tyrosine => 3,4-Dihydroxy-L-phenylalanine. L-Tyrosine + Oxygen <=> 3,4-Dihydroxy-L-phenylalanine + H2O (R00731, EC 1.14.18.1). Catalysed by tyrosinase: 112576568. Alternatively: Tetrahydrobiopterin + L-Tyrosine + Oxygen <=> 3,4-Dihydroxy-L-phenylalanine + Dihydrobiopterin + H2O (R01815, EC 1.14.16.2). Catalysed by tyrosine 3-monooxygenase: 112566735.
Step 2: 3,4-Dihydroxy-L-phenylalanine => Dopamine. 3,4-Dihydroxy-L-phenylalanine <=> Dopamine + CO2 (R02080, EC 4.1.1.28). Catalysed by aromatic-L-amino-acid/L-tryptophan decarboxylase: 112576021.
Step 3: Dopamine => L-Noradrenaline. Dopamine + 2 Ascorbate + Oxygen <=> L-Noradrenaline + 2 Monodehydroascorbate + H2O (R02535, EC 1.14.17.1). Catalysed by dopamine beta-monooxygenase: 112557427, 112575465, 112576338.
Step 4: L-Noradrenaline => L-Adrenaline. Reaction R02533. No gene is listed for this step.

## Further reactions
  L-Tyrosine => Tyramine. L-Tyrosine <=> Tyramine + CO2 (R00736, EC 4.1.1.28). Catalysed by aromatic-L-amino-acid/L-tryptophan decarboxylase: 112576021.
  Tyramine => 4-Hydroxyphenylacetaldehyde. Tyramine + H2O + Oxygen <=> 4-Hydroxyphenylacetaldehyde + Ammonia + Hydrogen peroxide (R02382, EC 1.4.3.4). Catalysed by monoamine oxidase: 112555119, 112555120, 112557312, 112557317.
  3-Fumarylpyruvate => Pyruvate + Fumarate. 3-Fumarylpyruvate + H2O <=> Fumarate + Pyruvate (R01085, EC 3.7.1.5). Catalysed by acylpyruvate hydrolase: 112564088.
  3-(4-Hydroxyphenyl)pyruvate <=> 2-Hydroxy-3-(4-hydroxyphenyl)propenoate (R03342, EC 5.3.2.1). Catalysed by phenylpyruvate tautomerase: 112559495, 112561180, 112568008.
  Dopamine => 3,4-Dihydroxyphenylacetaldehyde. Dopamine + H2O + Oxygen <=> 3,4-Dihydroxyphenylacetaldehyde + Ammonia + Hydrogen peroxide (R04300, EC 1.4.3.4). Catalysed by monoamine oxidase: 112555119, 112555120, 112557312, 112557317.
  3-Methoxytyramine => 3-Methoxy-4-hydroxyphenylacetaldehyde. 3-Methoxytyramine + H2O + Oxygen <=> 3-Methoxy-4-hydroxyphenylacetaldehyde + Hydrogen peroxide + Ammonia (R04890, EC 1.4.3.4). Catalysed by monoamine oxidase: 112555119, 112555120, 112557312, 112557317.
  L-Noradrenaline => 3,4-Dihydroxymandelaldehyde. L-Noradrenaline + H2O + Oxygen <=> 3,4-Dihydroxymandelaldehyde + Ammonia + Hydrogen peroxide (R02532, EC 1.4.3.4). Catalysed by monoamine oxidase: 112555119, 112555120, 112557312, 112557317.
  L-Normetanephrine => 3-Methoxy-4-hydroxyphenylglycolaldehyde. L-Normetanephrine + H2O + Oxygen <=> 3-Methoxy-4-hydroxyphenylglycolaldehyde + Ammonia + Hydrogen peroxide (R04893, EC 1.4.3.4). Catalysed by monoamine oxidase: 112555119, 112555120, 112557312, 112557317.
  L-Adrenaline => 3,4-Dihydroxymandelaldehyde. L-Adrenaline + H2O + Oxygen <=> 3,4-Dihydroxymandelaldehyde + Methylamine + Hydrogen peroxide (R02919, EC 1.4.3.4). Catalysed by monoamine oxidase: 112555119, 112555120, 112557312, 112557317.
  L-Metanephrine => 3-Methoxy-4-hydroxyphenylglycolaldehyde. L-Metanephrine + H2O + Oxygen <=> 3-Methoxy-4-hydroxyphenylglycolaldehyde + Hydrogen peroxide + Methylamine (R04894, EC 1.4.3.4). Catalysed by monoamine oxidase: 112555119, 112555120, 112557312, 112557317.
  3,4-Dihydroxyphenylethyleneglycol <=> 3,4-Dihydroxymandelaldehyde. 3,4-Dihydroxyphenylethyleneglycol + NAD+ <=> 3,4-Dihydroxymandelaldehyde + NADH + H+ (R04880, EC 1.1.1.1). Catalysed by S-(hydroxymethyl)glutathione dehydrogenase / alcohol dehydrogenase: 112557442.

## Other genes on the map
  112557030: LOW QUALITY PROTEIN: aromatic-L-amino-acid decarboxylase-like [K22329; EC 4.1.1.25]

## Compounds on the reference map, across all species
Pyruvate; Succinate; L-Tyrosine; Fumarate; Phenol; Acetoacetate; Succinate semialdehyde; 3,4-Dihydroxy-L-phenylalanine; Tyramine; Hydroquinone; Homogentisate; L-Noradrenaline; 2,5-Dihydroxybenzoate; 4-Hydroxyphenylacetate; L-Adrenaline; 4-Coumarate; Dopaquinone; 4-Maleylacetoacetate; 3,5-Diiodo-L-tyrosine; 4-Fumarylacetoacetate; 3,4-Dihydroxyphenylacetate; 3-(4-Hydroxyphenyl)pyruvate; Maleic acid; L-Dopachrome; Thyroxine; Rosmarinate; Maleylpyruvate; N-Methyltyramine; Triiodothyronine; 3-Fumarylpyruvate; 3-Iodo-L-tyrosine; 2-Oxohept-3-enedioate; 4-Chlorophenylacetate; Dopamine; 4-Hydroxyphenylacetaldehyde; (R)-3-(4-Hydroxyphenyl)lactate; 3,4-Dihydroxyphenylacetaldehyde; 3-(3,4-Dihydroxyphenyl)pyruvate; 5-Carboxy-2-oxohept-3-enedioate; 5,6-Dihydroxyindole-2-carboxylate; 5-Carboxymethyl-2-hydroxymuconate; 3-Amino-3-(4-hydroxyphenyl)propanoate; 2-Hydroxy-5-carboxymethylmuconate semialdehyde; 4-(L-Alanin-3-yl)-2-hydroxy-cis,cis-muconate 6-semialdehyde; 5-(L-Alanin-3-yl)-2-hydroxy-cis,cis-muconate 6-semialdehyde; 4-Hydroxyphenylacetyl-CoA; 2-Hydroxy-3-(4-hydroxyphenyl)propenoate; 3,4-Dihydroxyphenylethyleneglycol; 3,4-Dihydroxymandelaldehyde; 5,6-Dihydroxyindole; Indole-5,6-quinone; 3,4-Dihydroxymandelate; 3-Methoxy-4-hydroxyphenylacetaldehyde; Homovanillate; 3-Methoxy-4-hydroxyphenylglycolaldehyde; 3-Methoxy-4-hydroxymandelate; Gentisate aldehyde; 3-Methoxytyramine; L-Metanephrine; L-Normetanephrine; 3-Hydroxyphenylacetate; 3-Methoxy-4-hydroxyphenylethyleneglycol; 4-Hydroxyphenylacetylglutamic acid; p-Hydroxyphenylacetylglycine; 2-Hydroxyhepta-2,4-dienedioate; 2-Carboxy-2,3-dihydro-5,6-dihydroxyindole; 4-Hydroxyphenylethanol; Salidroside; Stizolobate; Stizolobinate; Hordenine; 2,4-Dihydroxyhept-2-enedioate; 3,4-Dihydroxyphenylpropanoate; Cysteinyldopa; Phaeomelanin; Eumelanin; 5,6-Indolequinone-2-carboxylic acid; (R)-3-(3,4-Dihydroxyphenyl)lactate; Atromentin

## Modules complete in this genome
  Tyrosine degradation, tyrosine => homogentisate (M00044)

## Related pathways
  Citrate cycle (TCA cycle); Phenylalanine metabolism; Phenylalanine, tyrosine and tryptophan biosynthesis; Pyruvate metabolism; Butanoate metabolism
